Organism: Trochodendron aralioides
Source: MapMan bin assignment (PLAZA 5.0)

Genes assigned to this bin (1):
- TAR636G0132

MapMan bin: Protein modification > phosphorylation > protein kinase (WEE)
Identifier: 18.4.19
Parent bin: Protein modification > phosphorylation
